Protein processing in endoplasmic reticulum - Betta splendens (Siamese fighting fish)
KEGG pathway bspl04141
Organism: Betta splendens (Siamese fighting fish) (Eukaryotes > Animals > Fishes > other Teleostei)
The steps and any description are KEGG's general ones. This genome's genes are matched to them by orthology.
Class: Genetic Information Processing > Folding, sorting and degradation

Interactions and regulation (reference wiring, genes placed by orthology)
  Key: -> activation, -| inhibition, => induced expression, =| repressed expression, --- binding, -+- dissociation, ..> indirect effect, -/- lost interaction, ... state change.
  sec13/sec31b/sec31a --- sec23a group (sec23a, sec23b, sec24c, sec24d, sec24b, sec24a, si:dkey-13n15.2); sar1aa/sar1b/sar1ab
  preb -> sar1aa/sar1b/sar1ab
  ero1a/ero1b -> p4hb group (p4hb, pdia4, pdia6, txndc5)
  bcap31 --- the complex of ssr1 group (ssr1, ssr2, ssr4, 114856047 [SSR1]) + sec61a1a group (sec61a1a, sec61b, sec61g, 114855673 [SEC61A])
  svip -| ubxn4 group (ubxn4, ubxn1, ubxn2a, ubxn6, nsfl1c); nploc4
  svip --- vcp/zgc:136908
  ubxn4 group --- vcp/zgc:136908
  nploc4 --- vcp/zgc:136908; ufd1l
  eif2ak3 -> eif2s1b (phosphorylation)
  eif2ak3 -> nfe2l2a/nfe2
  eif2s1b -> atf4a/atf4b
  atf4a/atf4b -> ddit3
  ddit3 -| bcl2b/114853980 [BCL2]
  nfe2l2a/nfe2 -> ddit3
  wfs1a/wfs1b -| atf6/atf6b
  atf6/atf6b -> ddit3
  ern2/ern1 -> traf2b/114845605 [TRAF2]/114866528 [TRAF2]; xbp1
  traf2b/114845605 [TRAF2]/114866528 [TRAF2] -> map3k5/si:ch211-1i11.3
  map3k5/si:ch211-1i11.3 -> map2k7
  map2k7 -> mapk8a group (mapk8a, mapk8b, mapk9, mapk10)
  xbp1 -> ddit3
  bcl2b/114853980 [BCL2] -| zgc:153993/114860604 [BAX]
  zgc:153993/114860604 [BAX] -> capn1 group (capn1, capn2b, 114857480 [CAPN1], 114870535 [CAPN1], 114857498 [CAPN2], 114870532 [CAPN2], 114870586 [CAPN2], 114870587 [CAPN2])

Genes
  ost4 (114849463): dolichyl-diphosphooligosaccharide---protein glycosyltransferase subunit 4 [K00730]
  mogs (114854435): mannosyl-oligosaccharide glucosidase [K01228; EC 3.2.1.106]
  114843717: mannosyl-oligosaccharide 1,2-alpha-mannosidase IA isoform X2 [K01230; EC 3.2.1.113]
  man1a2 (114847258): mannosyl-oligosaccharide 1,2-alpha-mannosidase IB [K01230; EC 3.2.1.113]
  man1a1 (114849431): mannosyl-oligosaccharide 1,2-alpha-mannosidase IA isoform X1 [K01230; EC 3.2.1.113]
  capn1 (114844951): calpain-1 catalytic subunit [K01367; EC 3.4.22.52]
  114857480: LOW QUALITY PROTEIN: calpain-1 catalytic subunit-like [K01367; EC 3.4.22.52]
  114870535: calpain-1 catalytic subunit-like [K01367; EC 3.4.22.52]
  ngly1 (114865482): peptide-N(4)-(N-acetyl-beta- glucosaminyl)asparagine amidase isoform X1 [K01456; EC 3.5.1.52]
  zgc:153993 (114852574): apoptosis regulator BAX [K02159]
  114860604: apoptosis regulator BAX-like isoform X2 [K02159]
  bcl2b (114844269): apoptosis regulator Bcl-2 [K02161]
  114853980: apoptosis regulator Bcl-2 [K02161]
  skp1 (114869350): S-phase kinase-associated protein 1 [K03094]
  114845605: TNF receptor-associated factor 2-like isoform X1 [K03173; EC 2.3.2.27]
  114866528: TNF receptor-associated factor 2-like [K03173; EC 2.3.2.27]
  traf2b (114866591): TNF receptor-associated factor 2 [K03173; EC 2.3.2.27]
  eif2s1b (114849915): translation initiation factor 2 subunit 1 [K03237]
  hsc70 (114843373): heat shock cognate 71 kDa protein [K03283]
  hspa1b (114859425): heat shock 70 kDa protein-like [K03283]
  114860656: heat shock 70 kDa protein 1 [K03283]
  114860658: heat shock 70 kDa protein 1 [K03283]
  114860670: heat shock 70 kDa protein 1 [K03283]
  hspa8b (114868306): heat shock protein family A (Hsp70) member 8b [K03283]
  114852913: cullin 1 [K03347]
  114857498: calpain-2 catalytic subunit-like isoform X1 [K03853; EC 3.4.22.53]
  capn2b (114857509): calpain 2, (m/II) large subunit b [K03853; EC 3.4.22.53]
  114870532: calpain-2 catalytic subunit-like [K03853; EC 3.4.22.53]
  114870586: calpain-2 catalytic subunit-like [K03853; EC 3.4.22.53]
  114870587: calpain-2 catalytic subunit-like isoform X2 [K03853; EC 3.4.22.53]
  rbx1 (114860326): E3 ubiquitin-protein ligase RBX1 [K03868; EC 2.3.2.32]
  hsp90aa1.2 (114849323): heat shock protein 90, alpha (cytosolic), class A member 1, tandem duplicate 2 [K04079]
  hsp90aa1.1 (114849324): heat shock protein HSP 90-alpha 1 [K04079]
  hsp90ab1 (114849876): heat shock protein HSP 90-beta isoform X1 [K04079]
  atf4a (114858846): cyclic AMP-dependent transcription factor ATF-4 [K04374]
  atf4b (114860234): activating transcription factor 4b [K04374]
  si:ch211-1i11.3 (114843264): mitogen-activated protein kinase kinase kinase 5 isoform X1 [K04426; EC 2.7.11.25]
  map3k5 (114850059): mitogen-activated protein kinase kinase kinase 5 [K04426; EC 2.7.11.25]
  map2k7 (114863852): dual specificity mitogen-activated protein kinase kinase 7 isoform X1 [K04431; EC 2.7.12.2]
  mapk8a (114841906): mitogen-activated protein kinase 8 isoform X1 [K04440; EC 2.7.11.24]
  mapk8b (114845408): mitogen-activated protein kinase 8 isoform X1 [K04440; EC 2.7.11.24]
  mapk9 (114864012): mitogen-activated protein kinase 9 isoform X1 [K04440; EC 2.7.11.24]
  mapk10 (114867198): mitogen-activated protein kinase 10 isoform X1 [K04440; EC 2.7.11.24]
  ddit3 (114855708): DNA damage-inducible transcript 3 protein [K04452]
  114862366: ubiquilin [K04523]
  ubqln4 (114865684): ubiquilin [K04523]
  ube2j2 (114855524): ubiquitin-conjugating enzyme E2 J2 [K04554; EC 2.3.2.23]
  ube2g2 (114847612): ubiquitin-conjugating enzyme E2 G2 isoform X1 [K04555; EC 2.3.2.23]
  prkn (114841811): E3 ubiquitin-protein ligase parkin isoform X1 [K04556; EC 2.3.2.31]
  ssr4 (114859024): translocon-associated protein subunit delta [K04571]
  ganabb (114864269): neutral alpha-glucosidase AB isoform X1 [K05546; EC 3.2.1.207]
  nfe2l2a (114847350): nuclear factor erythroid 2-related factor 2a isoform X1 [K05638]
  nfe2 (114858645): transcription factor NF-E2 45 kDa subunit [K05638]
  114841853: ubiquitin-conjugating enzyme E2 D4-like isoform X2 [K06689; EC 2.3.2.23]
  114845841: ubiquitin-conjugating enzyme E2 D4-like isoform X1 [K06689; EC 2.3.2.23]
  114845842: ubiquitin-conjugating enzyme E2 D4-like [K06689; EC 2.3.2.23]
  114846257: ubiquitin-conjugating enzyme E2 D4-like [K06689; EC 2.3.2.23]
  114848031: ubiquitin-conjugating enzyme E2 D2-like isoform X2 [K06689; EC 2.3.2.23]
  ube2d4 (114861535): ubiquitin-conjugating enzyme E2 D4 [K06689; EC 2.3.2.23]
  114864182: ubiquitin-conjugating enzyme E2 2-like isoform X1 [K06689; EC 2.3.2.23]
  ube2d2 (114864184): ubiquitin-conjugating enzyme E2 D2 isoform X1 [K06689; EC 2.3.2.23]
  114843687: dolichyl-diphosphooligosaccharide--protein glycosyltransferase subunit STT3B-like [K07151; EC 2.4.99.18]
  114865289: dolichyl-diphosphooligosaccharide--protein glycosyltransferase subunit STT3B [K07151; EC 2.4.99.18]
  stt3a (114869369): dolichyl-diphosphooligosaccharide--protein glycosyltransferase subunit STT3A [K07151; EC 2.4.99.18]
  sec61g (114853841): protein transport protein SEC61 subunit gamma and related proteins [K07342]
  mbtps2 (114854341): membrane-bound transcription factor site-2 protease [K07765; EC 3.4.24.85]
  sar1aa (114845666): GTP-binding protein SAR1 [K07953; EC 3.6.5.-]
  sar1b (114869309): GTP-binding protein SAR1 [K07953; EC 3.6.5.-]
  sar1ab (114870692): GTP-binding protein SAR1 [K07953; EC 3.6.5.-]
  canx (114863978): calnexin [K08054]
  pdia3 (114857817): protein disulfide-isomerase A3 [K08056; EC 5.3.4.1]
  pdia8 (114865478): protein disulfide isomerase family A, member 8 [K08056; EC 5.3.4.1]
  calr3b (114844940): calreticulin [K08057]
  calr (114853834): calreticulin [K08057]
  calr3a (114854253): calreticulin [K08057]
  114847060: protein kinase C substrate 80K-H [K08288]
  prkcsh (114860002): protein kinase C substrate 80K-H [K08288]
  mbtps1 (114857486): membrane-bound transcription factor site-1 protease [K08653; EC 3.4.21.112]
  ern2 (114859368): serine/threonine-protein kinase/endoribonuclease IRE1 [K08852; EC 2.7.11.1, 3.1.26.-]
  ern1 (114860458): serine/threonine-protein kinase/endoribonuclease IRE1 [K08852; EC 2.7.11.1, 3.1.26.-]
  eif2ak3 (114848549): eukaryotic translation initiation factor 2-alpha kinase 3 [K08860; EC 2.7.11.1]
  xbp1 (114862839): LOW QUALITY PROTEIN: X-box-binding protein 1 [K09027]
  atf6b (114866103): cyclic AMP-dependent transcription factor ATF-6 beta [K09049]
  atf6 (114854017): cyclic AMP-dependent transcription factor ATF-6 alpha [K09054]
  sec61b (114843470): protein transport protein SEC61 subunit beta [K09481]
  hspa4l (114848329): heat shock protein 110kDa [K09485]
  hyou1 (114869422): hypoxia up-regulated 1 [K09486]
  hsp90b1 (114856846): endoplasmin [K09487]
  hspa5 (114866584): endoplasmic reticulum chaperone BiP [K09490; EC 5.6.1.10]
  dnaja1 (114858908): DnaJ homolog subfamily A member 1 [K09502]
  dnaja2a (114852567): DnaJ homolog subfamily A member 2 [K09503]
  dnaja2b (114856733): DnaJ homolog subfamily A member 2 [K09503]
  dnajb1b (114851846): DnaJ homolog subfamily B member 1 [K09507]
  dnajb1a (114861104): DnaJ homolog subfamily B member 1 [K09507]
  dnajb2 (114847208): DnaJ homolog subfamily B member 2 [K09508]
  dnajb11 (114847335): DnaJ homolog subfamily B member 11 [K09517]
  dnajb12b (114845536): DnaJ homolog subfamily B member 12 [K09518]
  dnajb12a (114870810): DnaJ homolog subfamily B member 12 [K09518]
  dnajc1 (114844484): DnaJ homolog subfamily C member 1 [K09521]
  dnajc3a (114847655): DnaJ homolog subfamily C member 3 [K09523]
  dnajc3b (114850116): DnaJ homolog subfamily C member 3 [K09523]
  114844244: DnaJ homolog subfamily C member 5 [K09525]
  dnajc5gb (114848687): DnaJ homolog subfamily C member 5 [K09525]
  dnajc5ga (114849749): DnaJ homolog subfamily C member 5 [K09525]
  dnajc5ab (114858422): DnaJ homolog subfamily C member 5 [K09525]
  114858558: DnaJ homolog subfamily C member 5 [K09525]
  dnajc10 (114847536): DnaJ homolog subfamily C member 10 [K09530; EC 1.8.4.-]
  sec63 (114849769): translocation protein SEC63 [K09540]
  cryaa (114851016): crystallin, alpha A [K09541]
  hspb6 (114843397): heat shock protein beta-6 isoform X1 [K09542]
  114869792: alpha-crystallin A chain-like [K09542]
  bag1 (114844924): BCL2-associated athanogene 1 [K09555]
  bag2 (114841776): BCL2-associated athanogene 2 [K09556]
  stub1 (114845735): E3 ubiquitin-protein ligase CHIP [K09561; EC 2.3.2.27]
  114860687: E3 ubiquitin-protein ligase CHIP-like [K09561; EC 2.3.2.27]
  hspbp1 (114860831): hsp70-interacting protein [K09562]
  p4hb (114856922): protein disulfide-isomerase [K09580; EC 5.3.4.1]
  pdia4 (114853913): protein disulfide-isomerase A4 [K09582; EC 5.3.4.1]
  pdia6 (114849677): protein disulfide-isomerase A6 [K09584; EC 5.3.4.1]
  lman1 (114866648): lectin, mannose-binding 1 [K10080]
  lman2 (114864254): lectin, mannose-binding 2 [K10082]
  edem1 (114855739): ER degradation enhancer, mannosidase alpha-like 1 [K10084]
  edem2 (114859256): ER degradation enhancer, mannosidase alpha-like 2 [K10085]
  edem3 (114852999): ER degradation enhancer, mannosidase alpha-like 3 [K10086]
  si:ch211-282j22.3 (114866776): ER degradation enhancer, mannosidase alpha-like 3 [K10086]
  os9 (114856331): protein OS-9 [K10088]
  fbxo2 (114856137): F-box protein 2 [K10099]
  114859400: F-box protein 6 [K10100]
  114861765: ubiquitin-conjugating enzyme E2 G1-like [K10575; EC 2.3.2.23]
  ube2g1b (114866623): ubiquitin-conjugating enzyme E2G 1b [K10575; EC 2.3.2.23]
  ube2g1a (114870099): ubiquitin-conjugating enzyme E2 G1a [K10575; EC 2.3.2.23]
  ube2j1 (114849632): ubiquitin-conjugating enzyme E2 J1 isoform X1 [K10578; EC 2.3.2.23]
  ube4b (114859000): ubiquitin conjugation factor E4 B isoform X2 [K10597; EC 2.3.2.27]
  syvn1 (114864305): E3 ubiquitin-protein ligase synoviolin [K10601; EC 2.3.2.27]
  114852166: E3 ubiquitin-protein ligase AMFR-like [K10636; EC 2.3.2.36]
  amfra (114857283): autocrine motility factor receptor a [K10636; EC 2.3.2.36]
  114844259: E3 ubiquitin-protein ligase MARCHF6-like isoform X1 [K10661; EC 2.3.2.27]
  114853551: E3 ubiquitin-protein ligase MARCHF6 [K10661; EC 2.3.2.27]
  rnf5 (114865966): E3 ubiquitin-protein ligase RNF5 [K10666; EC 2.3.2.27]
  rnf185 (114866464): E3 ubiquitin-protein ligase RNF185 isoform X1 [K10666; EC 2.3.2.27]
  rad23aa (114859788): UV excision repair protein RAD23 [K10839]
  rad23b (114867276): UV excision repair protein RAD23 [K10839]
  ero1a (114851970): ERO1-like protein alpha [K10950; EC 1.8.4.-]
  114855673: protein transport protein SEC61 subunit alpha [K10956]
  sec61a1a (114856187): protein transport protein SEC61 subunit alpha [K10956]
  ero1b (114857637): ERO1-like protein beta [K10976; EC 1.8.4.-]
  derl1 (114842714): Derlin-1 [K11519]
  uggt2 (114847433): UDP-glucose:glycoprotein glucosyltransferase [K11718; EC 2.4.1.-]
  uggt1 (114849051): UDP-glucose:glycoprotein glucosyltransferase [K11718; EC 2.4.1.-]
  atxn3 (114848089): ataxin-3 [K11863; EC 3.4.22.-]
  sec62 (114845069): translocation protein SEC62 [K12275]
  rpn1 (114856080): dolichyl-diphosphooligosaccharide---protein glycosyltransferase subunit 1 (ribophorin I) [K12666]
  rpn2 (114855923): dolichyl-diphosphooligosaccharide---protein glycosyltransferase subunit 2 (ribophorin II) [K12667]
  dad1 (114844840): dolichyl-diphosphooligosaccharide---protein glycosyltransferase subunit DAD1/OST2 [K12668]
  ddost (114859325): dolichyl-diphosphooligosaccharide---protein glycosyltransferase subunit DDOST/WBP1 [K12670]
  ssr1 (114853172): translocon-associated protein subunit alpha [K13249]
  114856047: translocon-associated protein subunit alpha [K13249]
  ssr2 (114865316): translocon-associated protein subunit beta [K13250]
  zgc:136908 (114851360): transitional endoplasmic reticulum ATPase [K13525]
  vcp (114862086): transitional endoplasmic reticulum ATPase [K13525]
  yod1 (114855324): ubiquitin thioesterase OTU1 [K13719; EC 3.1.2.-]
  txndc5 (114853431): thioredoxin domain-containing protein 5 isoform X1 [K13984; EC 5.3.4.1]
  derl3 (114862997): Derlin-2/3 [K13989]
  derl2 (114866999): Derlin-2/3 [K13989]
  ckap4 (114863212): cytoskeleton-associated protein 4 [K13999]
  rrbp1a (114870519): ribosome-binding protein 1 [K14000]
  sil1 (114864561): nucleotide exchange factor SIL1 [K14001]
  preb (114843352): prolactin regulatory element-binding protein [K14003]
  sec13 (114855753): protein transport protein SEC13 [K14004]
  sec31b (114845958): protein transport protein SEC31 [K14005]
  sec31a (114867134): protein transport protein SEC31 [K14005]
  sec23a (114848531): protein transport protein SEC23 [K14006]
  sec23b (114859698): protein transport protein SEC23 [K14006]
  sec24c (114845654): protein transport protein SEC24 [K14007]
  sec24d (114851406): protein transport protein SEC24 [K14007]
  si:dkey-13n15.2 (114861680): protein transport protein SEC24 [K14007]
  sec24b (114864653): protein transport protein SEC24 [K14007]
  sec24a (114869307): protein transport protein SEC24 [K14007]
  erlec1 (114870551): endoplasmic reticulum lectin 1 [K14008]
  bcap31 (114859475): B-cell receptor-associated protein 31 [K14009]
  tram1 (114854286): translocating chain-associated membrane protein 1 [K14010]
  zgc:113278 (114858497): translocating chain-associated membrane protein 1 [K14010]
  ubxn6 (114854730): UBX domain-containing protein 6 [K14011]
  nsfl1c (114859204): UBX domain-containing protein 1 [K14012]
  svip (114857610): small VCP/p97-interacting protein [K14014]
  nploc4 (114846055): nuclear protein localization protein 4 [K14015]
  ufd1l (114862828): ubiquitin fusion degradation protein 1 [K14016]
  plaa (114868032): phospholipase A-2-activating protein [K14018]
  wfs1a (114845297): wolfamin [K14020]
  wfs1b (114864233): wolfamin [K14020]
  selenos (114852656): selenoprotein S [K14025]
  sel1l (114849439): SEL1 protein [K14026]
  herpud1 (114857669): homocysteine-responsive endoplasmic reticulum-resident ubiquitin-like domain member 1 protein [K14027]
  tusc3 (114855276): tumor suppressor candidate 3 [K19478]
  magt1 (114864418): magnesium transporter protein 1 isoform X1 [K19478]
  man1b1a (114867107): endoplasmic reticulum mannosyl-oligosaccharide 1,2-alpha-mannosidase isoform X1 [K23741; EC 3.2.1.209]
  ubxn4 (114847466): UBX domain-containing protein 1/4 [K24348]
  ubxn1 (114864271): UBX domain-containing protein 1/4 [K24348]
  ubxn2a (114849199): UBX domain-containing protein 2A [K24349]
  ostc (114869517): oligosaccharyltransferase complex subunit OSTC [K26501]
  tmem258 (114857859): transmembrane protein 258 [K26502]
  krtcap2 (114843192): dolichyl-diphosphooligosaccharide--protein glycosyltransferase subunit KCP2 [K28202]
